One subsystem of AGORA2 Bifidobacterium longum ERR2221141, a genome-scale metabolic model of Bifidobacterium longum ERR2221141, version 2.01: 15 reactions.

- ATP + Cobinamide + H+ <=> Adenosyl cobinamide + triphosphate(5-) in the cytosol. Cobinamide adenyltransferase (EC 2.5.1.17), no gene assigned.
- Adenosyl cobinamide + ATP => Adenosyl cobinamide phosphate + ADP + H+ in the cytosol. Adenosyl cobinamide kinase (EC 2.7.1.156), no gene assigned.
- Adenosyl cobinamide phosphate + GTP + H+ => Adenosine-GDP-cobinamide + Diphosphate in the cytosol. Adenosyl cobinamide phosphate guanyltransferase (EC 2.7.1.156), no gene assigned.
- Adenosine-GDP-cobinamide + N1-(alpha-D-ribosyl)-5,6-dimethylbenzimidazole => Adenosylcobalamin + GMP + H+ in the cytosol. Adenosylcobalamin 5-phosphate synthase (EC 3.1.3.73), no gene assigned.
- ATP + Cob(I)alamin + H+ <=> Adenosylcobalamin + triphosphate(5-) in the cytosol. cob(I)alamin adenosyltransferase (EC 2.5.1.17), no gene assigned.
- S-Adenosyl-L-methionine + cobalt-precorrin 4 => S-Adenosyl-L-homocysteine + cobalt-precorrin 5 + H+ in the cytosol. precorrin-4 C11-methyltransferase (EC 2.1.1.133), no gene assigned.
- S-Adenosyl-L-methionine + cobalt-precorrin 5 + H2O => Acetaldehyde + S-Adenosyl-L-homocysteine + cobalt-precorrin 6 + H+ in the cytosol. precorrin-5 C1-methyltransferase (EC 2.1.1.-), no gene assigned.
- 2 S-Adenosyl-L-methionine + Coproporphyrinogen III => 2 CO2 + 2 5-Deoxyadenosine + 2 L-methionine + Protoporphyrinogen IX in the cytosol. Oxygen Independent coproporphyrinogen-III oxidase (EC 1.3.99.22), no gene assigned.
- 3 Fumarate + Protoporphyrinogen IX => Protoporphyrin + 3 Succinate in the cytosol. protoporphyrinogen oxidase (anaerobic) (EC 1.3.3.4), no gene assigned.
- 2 Cob(II)yrinate a,c diamide + NADH => 2 Cob(I)yrinate a,c diamide + H+ + NAD+ in the cytosol. cob(II)yrinic acid a,c-diamide reductase (EC 1.16.8.1), no gene assigned.
- ATP + L-threonine => ADP + H+ + L-Threonine O-3-phosphate in the cytosol. L threonine kinase (EC 2.7.1.177), no gene assigned.
- N1-(5-Phospho-alpha-D-ribosyl)-5,6-dimethylbenzimidazole + H2O => phosphate + N1-(alpha-D-ribosyl)-5,6-dimethylbenzimidazole in the cytosol. alpha-ribazole 5-phosphate phosphatase (EC 3.1.3.-), no gene assigned.
- 2 S-Adenosyl-L-methionine + Uroporphyrinogen III => 2 S-Adenosyl-L-homocysteine + dihydrosirohydrochlorin + H+ in the cytosol. uroporphyrinogen methyltransferase (EC 2.1.1.107), no gene assigned.
- dihydrosirohydrochlorin + NAD+ => H+ + NADH + sirohydrochlorin in the cytosol. sirohydrochlorin dehydrogenase (NAD) (EC 1.3.1.76, 2.1.1.107), no gene assigned.
- Fe2+ + sirohydrochlorin => 3 H+ + Siroheme in the cytosol. sirohydrochlorin ferrochelatase (EC 2.1.1.107, 1.3.1.76, 4.99.1.4), no gene assigned.

Subsystem: Vitamin B12 metabolism